Membrane Lipid Metabolism in Porphyrobacter colymbi JCM 18338
Subsystem of EMBL GEMs Porphyrobacter colymbi JCM 18338, a genome-scale metabolic model of Porphyrobacter colymbi JCM 18338. It holds 54 reactions and 36 genes.
The model file names no subsystems; reactions are grouped by the subsystem or pathway that their identifiers have in BiGG, VMH, KEGG or MetaCyc, so a group may be only a fragment of its pathway.

reaction | equation | compartment | EC | gene rule | PMID
ACOAD1f: Acyl-CoA dehydrogenase (butanoyl-CoA) | Butanoyl-CoA + Flavin adenine dinucleotide oxidized <-> Crotonoyl-CoA + Flavin adenine dinucleotide reduced | cytosol | 1.3.99.3 | WP_086733514.1 or WP_086733711.1 or WP_086735364.1 or WP_086737995.1 or WP_086738261.1 | -
ECOAH1: 3-hydroxyacyl-CoA dehydratase (3-hydroxybutanoyl-CoA) | (S)-3-Hydroxybutanoyl-CoA <-> Crotonoyl-CoA + H2O | cytosol | 4.2.1.55 | WP_086733724.1 or WP_086733972.1 or WP_086737807.1 or WP_086737971.1 or WP_086738254.1 or WP_086738749.1 or WP_086739001.1 | -
ACOAD2f: Acyl-CoA dehydrogenase (hexanoyl-CoA) | Flavin adenine dinucleotide oxidized + Hexanoyl-CoA (n-C6:0CoA) <-> Flavin adenine dinucleotide reduced + Trans-Hex-2-enoyl-CoA | cytosol | 1.3.99.3 | WP_086733514.1 or WP_086733711.1 or WP_086735364.1 or WP_086737995.1 or WP_086738261.1 | -
ECOAH2: 3-hydroxyacyl-CoA dehydratase (3-hydroxyhexanoyl-CoA) | (S)-3-Hydroxyhexanoyl-CoA <-> H2O + Trans-Hex-2-enoyl-CoA | cytosol | 4.2.1.74 | WP_086733724.1 or WP_086733972.1 or WP_086737807.1 or WP_086737971.1 or WP_086738254.1 or WP_086738749.1 or WP_086739001.1 | -
ACOAD3f: Acyl-CoA dehydrogenase (octanoyl-CoA) | Flavin adenine dinucleotide oxidized + Octanoyl-CoA (n-C8:0CoA) <-> Flavin adenine dinucleotide reduced + Trans-Oct-2-enoyl-CoA | cytosol | 1.3.99.3 | WP_086733514.1 or WP_086733711.1 or WP_086735364.1 or WP_086737995.1 | -
ECOAH3: 3-hydroxyacyl-CoA dehydratase (3-hydroxyoctanoyl-CoA) | (S)-3-Hydroxyoctanoyl-CoA <-> H2O + Trans-Oct-2-enoyl-CoA | cytosol | 4.2.1.74 | WP_086733724.1 or WP_086733972.1 or WP_086737807.1 or WP_086737971.1 or WP_086738254.1 or WP_086738749.1 or WP_086739001.1 | -
ACOAD5f: Acyl-CoA dehydrogenase (dodecanoyl-CoA) | Dodecanoyl-CoA (n-C12:0CoA) + Flavin adenine dinucleotide oxidized -> Trans-Dodec-2-enoyl-CoA + Flavin adenine dinucleotide reduced | cytosol | 1.3.99.3 | WP_086733514.1 or WP_086733711.1 or WP_086735364.1 or WP_086737995.1 | -
ECOAH5: 3-hydroxyacyl-CoA dehydratase (3-hydroxydodecanoyl-CoA) | (S)-3-Hydroxydodecanoyl-CoA <-> Trans-Dodec-2-enoyl-CoA + H2O | cytosol | 4.2.1.74 | WP_086733724.1 or WP_086733972.1 or WP_086737807.1 or WP_086737971.1 or WP_086738254.1 or WP_086738749.1 or WP_086739001.1 | -
ACOAD6f: Acyl-CoA dehydrogenase (tetradecanoyl-CoA) | Flavin adenine dinucleotide oxidized + Tetradecanoyl-CoA (n-C14:0CoA) <-> Flavin adenine dinucleotide reduced + Trans-Tetradec-2-enoyl-CoA | cytosol | 1.3.99.3 | WP_086733514.1 or WP_086733711.1 or WP_086735364.1 or WP_086737995.1 | -
CTECOAI6: 3-cis-2-trans-enoyl-CoA isomerase | Tetradecenoyl-CoA (n-C14:1CoA) <-> Trans-Tetradec-2-enoyl-CoA | cytosol | 5.3.3.8 | WP_086733724.1 or WP_086733972.1 or WP_086737807.1 or WP_086737971.1 or WP_086738749.1 or WP_086739001.1 or WP_086740922.1 or WP_086741038.1 | -
ECOAH6: 3-hydroxyacyl-CoA dehydratase (3-hydroxytetradecanoyl-CoA) | (S)-3-Hydroxytetradecanoyl-CoA <-> H2O + Trans-Tetradec-2-enoyl-CoA | cytosol | 4.2.1.74 | WP_086733724.1 or WP_086733972.1 or WP_086737807.1 or WP_086737971.1 or WP_086738254.1 or WP_086738749.1 or WP_086739001.1 | -
ACOAD8f: Acyl-CoA dehydrogenase (octadecanoyl-CoA) | Flavin adenine dinucleotide oxidized + Stearoyl-CoA (n-C18:0CoA) <-> Flavin adenine dinucleotide reduced + Trans-Octadec-2-enoyl-CoA | cytosol | - | WP_086733514.1 or WP_086733711.1 or WP_086735364.1 or WP_086737995.1 | -
CTECOAI8: 3-cis-2-trans-enoyl-CoA isomerase | Octadecenoyl-CoA (n-C18:1CoA) <-> Trans-Octadec-2-enoyl-CoA | cytosol | 5.3.3.8 | WP_086733724.1 or WP_086733972.1 or WP_086737807.1 or WP_086737971.1 or WP_086738749.1 or WP_086739001.1 or WP_086740922.1 or WP_086741038.1 | -
ECOAH8: 3-hydroxyacyl-CoA dehydratase (3-hydroxyoctadecanoyl-CoA) | (S)-3-Hydroxyoctadecanoyl-CoA <-> H2O + Trans-Octadec-2-enoyl-CoA | cytosol | 4.2.1.134 | WP_086733724.1 or WP_086733972.1 or WP_086737807.1 or WP_086737971.1 or WP_086738749.1 or WP_086739001.1 | -
CTECOAI7: 3-cis-2-trans-enoyl-CoA isomerase | Hexadecenoyl-CoA (n-C16:1CoA) <-> Trans-Hexadec-2-enoyl-CoA | cytosol | 5.3.3.8 | WP_086733724.1 or WP_086733972.1 or WP_086737807.1 or WP_086737971.1 or WP_086738749.1 or WP_086739001.1 or WP_086740922.1 or WP_086741038.1 | -
ACOAD7f: Acyl-CoA dehydrogenase (hexadecanoyl-CoA) | Flavin adenine dinucleotide oxidized + Palmitoyl-CoA (n-C16:0CoA) <-> Flavin adenine dinucleotide reduced + Trans-Hexadec-2-enoyl-CoA | cytosol | 1.3.99.3 | WP_086733514.1 or WP_086733711.1 or WP_086735364.1 or WP_086737995.1 | -
ECOAH7: 3-hydroxyacyl-CoA dehydratase (3-hydroxyhexadecanoyl-CoA) | (S)-3-Hydroxyhexadecanoyl-CoA <-> H2O + Trans-Hexadec-2-enoyl-CoA | cytosol | 4.2.1.74 | WP_086733724.1 or WP_086733972.1 or WP_086737807.1 or WP_086737971.1 or WP_086738254.1 or WP_086738749.1 or WP_086739001.1 | -
ACACT1r: Acetyl-CoA C-acetyltransferase | 2 Acetyl-CoA <-> Acetoacetyl-CoA + Coenzyme A | cytosol | 2.3.1.9 | WP_071537973.1 or WP_086733965.1 or WP_086735813.1 or WP_086737296.1 or WP_086737991.1 or WP_086738752.1 | -
HACD1: 3-hydroxyacyl-CoA dehydrogenase (acetoacetyl-CoA) | Acetoacetyl-CoA + H+ + Nicotinamide adenine dinucleotide - reduced <-> (S)-3-Hydroxybutanoyl-CoA + Nicotinamide adenine dinucleotide | cytosol | 1.1.1.35 | WP_086737402.1 | -
HACD1i: 3-hydroxyacyl-CoA dehydrogenase (acetoacetyl-CoA) | (S)-3-Hydroxybutanoyl-CoA + Nicotinamide adenine dinucleotide -> Acetoacetyl-CoA + H+ + Nicotinamide adenine dinucleotide - reduced | cytosol | 1.1.1.35 | WP_086733967.1 or WP_086740922.1 or WP_086741038.1 | -
KAT1: 3-ketoacyl-CoA thiolase | Acetoacetyl-CoA + Coenzyme A -> 2 Acetyl-CoA | cytosol | 2.3.1.9 | WP_071537973.1 or WP_086733965.1 or WP_086735080.1 | -
ACACT2r: Acetyl-CoA C-acyltransferase (butanoyl-CoA) (r) | Acetyl-CoA + Butanoyl-CoA <-> 3-Oxohexanoyl-CoA + Coenzyme A | cytosol | 2.3.1.9 | WP_071537973.1 or WP_086733965.1 or WP_086737991.1 or WP_086738752.1 | -
HACD2: 3-hydroxyacyl-CoA dehydrogenase (3-oxohexanoyl-CoA) | 3-Oxohexanoyl-CoA + H+ + Nicotinamide adenine dinucleotide - reduced <-> (S)-3-Hydroxyhexanoyl-CoA + Nicotinamide adenine dinucleotide | cytosol | 1.1.1.35 | WP_086737402.1 | -
HACD2i: 3-hydroxyacyl-CoA dehydrogenase (3-oxohexanoyl-CoA) | (S)-3-Hydroxyhexanoyl-CoA + Nicotinamide adenine dinucleotide -> 3-Oxohexanoyl-CoA + H+ + Nicotinamide adenine dinucleotide - reduced | cytosol | 1.1.1.35 | WP_086733967.1 or WP_086740922.1 or WP_086741038.1 | -
ACACT3r: Acetyl-CoA C-acyltransferase (hexanoyl-CoA) (r) | Acetyl-CoA + Hexanoyl-CoA (n-C6:0CoA) <-> 3-Oxooctanoyl-CoA + Coenzyme A | cytosol | 2.3.1.9 | WP_071537973.1 or WP_086733965.1 or WP_086738752.1 | -
HACD3: 3-hydroxyacyl-CoA dehydrogenase (3-oxooctanoyl-CoA) | 3-Oxooctanoyl-CoA + H+ + Nicotinamide adenine dinucleotide - reduced <-> (S)-3-Hydroxyoctanoyl-CoA + Nicotinamide adenine dinucleotide | cytosol | 1.1.1.35 | WP_086737402.1 | -
HACD3i: 3-hydroxyacyl-CoA dehydrogenase (3-oxooctanoyl-CoA) | (S)-3-Hydroxyoctanoyl-CoA + Nicotinamide adenine dinucleotide -> 3-Oxooctanoyl-CoA + H+ + Nicotinamide adenine dinucleotide - reduced | cytosol | 1.1.1.35 | WP_086733967.1 or WP_086740922.1 or WP_086741038.1 | -
ACACT4r: Acetyl-CoA C-acyltransferase (octanoyl-CoA) (r) | Acetyl-CoA + Octanoyl-CoA (n-C8:0CoA) <-> 3-Oxodecanoyl-CoA + Coenzyme A | cytosol | 2.3.1.9 | WP_071537973.1 or WP_086733965.1 or WP_086738752.1 | -
HACD4: 3-hydroxyacyl-CoA dehydrogenase (3-oxodecanoyl-CoA) | 3-Oxodecanoyl-CoA + H+ + Nicotinamide adenine dinucleotide - reduced <-> (S)-3-Hydroxydecanoyl-CoA + Nicotinamide adenine dinucleotide | cytosol | 1.1.1.35 | WP_086737402.1 | -
ECOAH4: 3-hydroxyacyl-CoA dehydratase (3-hydroxydecanoyl-CoA) | (S)-3-Hydroxydecanoyl-CoA <-> Trans-Dec-2-enoyl-CoA + H2O | cytosol | 4.2.1.74 | WP_086733724.1 or WP_086733972.1 or WP_086737807.1 or WP_086737971.1 or WP_086738254.1 or WP_086738749.1 or WP_086739001.1 | -
ACOAD4f: Acyl-CoA dehydrogenase (decanoyl-CoA) | Decanoyl-CoA (n-C10:0CoA) + Flavin adenine dinucleotide oxidized <-> Trans-Dec-2-enoyl-CoA + Flavin adenine dinucleotide reduced | cytosol | 1.3.99.3 | WP_086733514.1 or WP_086733711.1 or WP_086735364.1 or WP_086737995.1 | -
HACD4i: 3-hydroxyacyl-CoA dehydrogenase (3-oxodecanoyl-CoA) | (S)-3-Hydroxydecanoyl-CoA + Nicotinamide adenine dinucleotide -> 3-Oxodecanoyl-CoA + H+ + Nicotinamide adenine dinucleotide - reduced | cytosol | 1.1.1.35 | WP_086733967.1 or WP_086740922.1 or WP_086741038.1 | -
ACACT6r: Acetyl-CoA C-acyltransferase (dodecanoyl-CoA) (r) | Acetyl-CoA + Dodecanoyl-CoA (n-C12:0CoA) <-> 3-Oxotetradecanoyl-CoA + Coenzyme A | cytosol | 2.3.1.9 | WP_071537973.1 or WP_086733965.1 or WP_086738752.1 | -
HACD6: 3-hydroxyacyl-CoA dehydrogenase (3-oxotetradecanoyl-CoA) | 3-Oxotetradecanoyl-CoA + H+ + Nicotinamide adenine dinucleotide - reduced <-> (S)-3-Hydroxytetradecanoyl-CoA + Nicotinamide adenine dinucleotide | cytosol | 1.1.1.35 | WP_086737402.1 | -
HACD6i: 3-hydroxyacyl-CoA dehydrogenase (3-oxotetradecanoyl-CoA) | (S)-3-Hydroxytetradecanoyl-CoA + Nicotinamide adenine dinucleotide -> 3-Oxotetradecanoyl-CoA + H+ + Nicotinamide adenine dinucleotide - reduced | cytosol | 1.1.1.35 | WP_086733967.1 or WP_086740922.1 or WP_086741038.1 | -
ACACT7r: Acetyl-CoA C-acyltransferase (tetradecanoyl-CoA) (r) | Acetyl-CoA + Tetradecanoyl-CoA (n-C14:0CoA) <-> 3-Oxohexadecanoyl-CoA + Coenzyme A | cytosol | 2.3.1.9 | WP_071537973.1 or WP_086733965.1 or WP_086738752.1 | -
HACD7: 3-hydroxyacyl-CoA dehydrogenase (3-oxohexadecanoyl-CoA) | 3-Oxohexadecanoyl-CoA + H+ + Nicotinamide adenine dinucleotide - reduced <-> (S)-3-Hydroxyhexadecanoyl-CoA + Nicotinamide adenine dinucleotide | cytosol | 1.1.1.35 | WP_086737402.1 | -
HACD7i: 3-hydroxyacyl-CoA dehydrogenase (3-oxohexadecanoyl-CoA) | (S)-3-Hydroxyhexadecanoyl-CoA + Nicotinamide adenine dinucleotide -> 3-Oxohexadecanoyl-CoA + H+ + Nicotinamide adenine dinucleotide - reduced | cytosol | 1.1.1.35 | WP_086733967.1 or WP_086740922.1 or WP_086741038.1 | -
ACACT8r: Acetyl-CoA acyltransferase (hexadecanoyl-CoA), (r) | 3-Oxooctadecanoyl-CoA + Coenzyme A <-> Acetyl-CoA + Palmitoyl-CoA (n-C16:0CoA) | cytosol | - | WP_071537973.1 or WP_086733965.1 or WP_086738752.1 | -
ACCOAC: Acetyl-CoA carboxylase | Acetyl-CoA + ATP + Bicarbonate -> ADP + H+ + Malonyl-CoA + Phosphate | cytosol | 6.4.1.2 | WP_086734741.1 and WP_086735720.1 and WP_086740245.1 and WP_086740247.1 | -
MCOATA: Malonyl-CoA-ACP transacylase | Acyl carrier protein + Malonyl-CoA <-> Coenzyme A + Malonyl-[acyl-carrier protein] | cytosol | 2.3.1.86 | WP_086734865.1 | -
C120SN: Fatty acid biosynthesis (n-C12:0) | Acetoacetyl-ACP + 14 H+ + 4 Malonyl-[acyl-carrier protein] + 10 Nicotinamide adenine dinucleotide phosphate - reduced -> 4 Acyl carrier protein + 4 CO2 + Dodecanoyl-ACP (n-C12:0ACP) + 5 H2O + 10 Nicotinamide adenine dinucleotide phosphate | cytosol | - | WP_086734869.1 and WP_086737549.1 and WP_086739256.1 and WP_086739324.1 | -
ACOATA: Acetyl-CoA ACP transacylase | Acyl carrier protein + Acetyl-CoA <-> Acetyl-ACP + Coenzyme A | cytosol | 2.3.1.86 | WP_086736117.1 or WP_086738578.1 or WP_086739256.1 or WP_086739357.1 or (WP_017666217.1 and WP_086736117.1) | -
KAS14: Beta-ketoacyl-ACP synthase | Acetyl-ACP + H+ + Malonyl-[acyl-carrier protein] -> Acyl carrier protein + Acetoacetyl-ACP + CO2 | cytosol | 2.3.1.86 | WP_086736117.1 or WP_086738578.1 or WP_086739256.1 or WP_086739357.1 | -
C140SN: Fatty acid biosynthesis (n-C14:0) | Acetoacetyl-ACP + 17 H+ + 5 Malonyl-[acyl-carrier protein] + 12 Nicotinamide adenine dinucleotide phosphate - reduced -> 5 Acyl carrier protein + 5 CO2 + 6 H2O + Myristoyl-ACP (n-C14:0ACP) + 12 Nicotinamide adenine dinucleotide phosphate | cytosol | - | WP_086734869.1 and WP_086737549.1 and WP_086739256.1 and WP_086739324.1 | -
C160SN: Fatty acid biosynthesis (n-C16:0) | Acetoacetyl-ACP + 20 H+ + 6 Malonyl-[acyl-carrier protein] + 14 Nicotinamide adenine dinucleotide phosphate - reduced -> 6 Acyl carrier protein + 6 CO2 + 7 H2O + 14 Nicotinamide adenine dinucleotide phosphate + Palmitoyl-ACP (n-C16:0ACP) | cytosol | - | WP_086734869.1 and WP_086737549.1 and WP_086739256.1 and WP_086739324.1 | -
KAS16: 3-hydroxy-myristoyl-ACP synthesis | Dodecanoyl-ACP (n-C12:0ACP) + 2 H+ + Malonyl-[acyl-carrier protein] + Nicotinamide adenine dinucleotide phosphate - reduced -> (R)-3-Hydroxytetradecanoyl-[acyl-carrier protein] + Acyl carrier protein + CO2 + Nicotinamide adenine dinucleotide phosphate | cytosol | - | WP_086734869.1 and WP_086739256.1 | -
KAS15: Beta-ketoacyl-ACP synthase (2) | Acetyl-CoA + H+ + Malonyl-[acyl-carrier protein] -> Acetoacetyl-ACP + CO2 + Coenzyme A | cytosol | 2.3.1.180 | WP_086736117.1 or WP_086738578.1 or WP_086739256.1 or WP_086739357.1 | -
MACPD: Malonyl-ACP decarboxylase | H+ + Malonyl-[acyl-carrier protein] -> Acetyl-ACP + CO2 | cytosol | 4.1.1.87 | WP_086736117.1 or WP_086738578.1 or WP_086739256.1 | -
ACACT5r: Acetyl-CoA C-acyltransferase (decanoyl-CoA) (r) | 3-Oxododecanoyl-CoA + Coenzyme A -> Acetyl-CoA + Decanoyl-CoA (n-C10:0CoA) | cytosol | 2.3.1.9 | WP_071537973.1 or WP_086733965.1 or WP_086738752.1 | -
HACD5: 3-hydroxyacyl-CoA dehydrogenase (3-oxododecanoyl-CoA) | 3-Oxododecanoyl-CoA + H+ + Nicotinamide adenine dinucleotide - reduced <-> (S)-3-Hydroxydodecanoyl-CoA + Nicotinamide adenine dinucleotide | cytosol | 1.1.1.35 | WP_086737402.1 | -
HACD5i: 3-hydroxyacyl-CoA dehydrogenase (3-oxododecanoyl-CoA) | (S)-3-Hydroxydodecanoyl-CoA + Nicotinamide adenine dinucleotide -> 3-Oxododecanoyl-CoA + H+ + Nicotinamide adenine dinucleotide - reduced | cytosol | 1.1.1.35 | WP_086733967.1 or WP_086740922.1 or WP_086741038.1 | -
HACD8: 3-hydroxyacyl-CoA dehydrogenase (3-oxooctadecanoyl-CoA), peroxisomal | 3-Oxooctadecanoyl-CoA + H+ + Nicotinamide adenine dinucleotide - reduced <-> (S)-3-Hydroxyoctadecanoyl-CoA + Nicotinamide adenine dinucleotide | cytosol | 1.1.1.35 | WP_086737402.1 | -
HACD8i: 3-hydroxyacyl-CoA dehydrogenase (3-oxooctadecanoyl-CoA) | (S)-3-Hydroxyoctadecanoyl-CoA + Nicotinamide adenine dinucleotide -> 3-Oxooctadecanoyl-CoA + H+ + Nicotinamide adenine dinucleotide - reduced | cytosol | 1.1.1.35 | WP_086740922.1 or WP_086741038.1 | -

Genes: WP_071537973.1, WP_086733965.1, WP_086735813.1, WP_086737296.1, WP_086737991.1, WP_086738752.1, WP_086734741.1, WP_086735720.1, WP_086740245.1, WP_086740247.1, WP_086733514.1, WP_086733711.1, WP_086735364.1, WP_086737995.1, WP_086738261.1, WP_086736117.1, WP_086738578.1, WP_086739256.1, WP_086739357.1, WP_017666217.1, WP_086734869.1, WP_086737549.1, WP_086739324.1, WP_086733724.1, WP_086733972.1, WP_086737807.1, WP_086737971.1, WP_086738749.1, WP_086739001.1, WP_086740922.1, WP_086741038.1, WP_086738254.1, WP_086737402.1, WP_086733967.1, WP_086735080.1, WP_086734865.1